One subsystem of iCEL1273 (Mouse-GEM), a genome-scale metabolic model of Caenorhabditis elegans: 7 reactions and 10 genes.

- Acetaldehyde + Ammonium + Hydrogen cyanide <-> H2O + alpha-Aminopropiononitrile in the cytosol. cyanide conversion to alpha-Aminopropiononitrile, encoded by unknown gene. GENE_LIST:
Equation: [c] : cyan + acald + nh4 = aprop + h2o
- 2 H2O + alpha-Aminopropiononitrile <-> Ammonium + L-Alanine in the cytosol. alpha-Aminopropiononitrile aminohydrolase, encoded by nit-1. GENE_LIST: nit-1
Equation: [c] : aprop + (2) h2o = ala-L + nh4
- L-Cysteine + Hydrogen cyanide <-> H+ + Hydrogen sulfide + Beta cyanoalanine in the mitochondria. L-cysteine hydrogen-sulfide-lyase (adding HCN), encoded by cysl-2. GENE_LIST: cysl-2
Equation: [m] : cys-L + cyan = h2s + cyanala + h
- Beta cyanoalanine [mitochondria] <-> Beta cyanoalanine [cytosol]. beta cyanoalanine transport to and from mitochondrion, encoded by ND. GENE_LIST:
Equation: cyanala[m] = cyanala[c]
- H+ + L-Glutamate + Beta cyanoalanine <-> H2O + gamma-Glutamyl-beta-cyanoalanine in the cytosol. (5-Glutamyl)-peptide:amino-acid 5-glutamyltransferase, encoded by C53D5.5 or H14N18.4 or T03D8.6 or T19H12.6 or Y7A9A.1 or Y97E10AR.2. GENE_LIST: C53D5.5; H14N18.4; Y97E10AR.2; T03D8.6; T19H12.6; Y7A9A.1
Equation: [c] : cyanala + glu-L + h = gcynala + h2o
- gamma-Glutamyl-beta-cyanoalanine -> in the cytosol. gamma-glutamyl-beta-cyanoalanine demand, encoded by NA. GENE_LIST:
Equation: gcynala[c] =
- Beta cyanoalanine [extracellular] <-> Beta cyanoalanine [cytosol]. beta cyanoalanine transport to and from cytosol, encoded by ND. GENE_LIST:
Equation: cyanala[e] = cyanala[c]

Subsystem: Cyanoamino acid metabolism